Tetrahydrofolate biosynthesis in Gillisia hiemivivida

Class: Cofactor biosynthesis. Proteins placed by automatic annotation (unreviewed entries).

Sub-pathway: 2-amino-4-hydroxy-6-hydroxymethyl-7,8-dihydropteridine diphosphate from 7,8-dihydroneopterin triphosphate
Step 3 of 4: dihydroneopterin aldolase (EC 4.1.2.25). Genes: folB (ES724_00405, A0A5C6ZZP5)
  7,8-dihydroneopterin = 6-hydroxymethyl-7,8-dihydropterin + glycolaldehyde [RHEA:10540]

Sub-pathway: 5,6,7,8-tetrahydrofolate from 7,8-dihydrofolate
Step 1 of 1: dihydrofolate reductase (EC 1.5.1.3). Genes: ES724_05045 (A0A5C6ZVW4)
  (6S)-5,6,7,8-tetrahydrofolate + NADP(+) = 7,8-dihydrofolate + NADPH + H(+) [RHEA:15009]

Not placed at a step:
Other members. Genes: folK (ES724_04875, A0A5C7A1J6)
